One subsystem of EMBL GEMs Plantibacter flavus 251, a genome-scale metabolic model of Plantibacter flavus 251: 34 reactions and 1 gene.
The model file names no subsystems; reactions are grouped by the subsystem or pathway that their identifiers have in BiGG, VMH, KEGG or MetaCyc, so a group may be only a fragment of its pathway.

reaction | equation | compartment | EC | gene rule | PMID
3 hydroxyphenylacetic acid transport via diffusion extracellular to periplasm | 3 Hydroxyphenylacetic acid [extracellular space] ⇌ 3 Hydroxyphenylacetic acid [periplasm] | several | - | WP_079000589.1 | -
5-Dehydro-D-gluconate transport via diffusion (extracellular to periplasm) | 5-Dehydro-D-gluconate [extracellular space] ⇌ 5-Dehydro-D-gluconate [periplasm] | several | - | - | -
4-aminobutyrate transport via diffusion (extracellular to periplasm) | 4-Aminobutanoate [extracellular space] ⇌ 4-Aminobutanoate [periplasm] | several | - | - | -
GlcNAc-anhMurNAc transport via diffusion (extracellular to periplasm) | N-Acetyl-D-glucosamine(anhydrous)N-Acetylmuramic acid [extracellular space] ⇌ N-Acetyl-D-glucosamine(anhydrous)N-Acetylmuramic acid [periplasm] | several | - | - | -
L-Cysteinylglycine transport via diffusion (extracellular to periplasm) | Cys-Gly [extracellular space] ⇌ Cys-Gly [periplasm] | several | - | - | -
Citrate transport via diffusion (extracellular to periplasm) | Citrate [extracellular space] ⇌ Citrate [periplasm] | several | - | - | -
Cellobiose transport transport via diffusion extracellular to periplasm | Cellobiose [extracellular space] ⇌ Cellobiose [periplasm] | several | - | WP_079000589.1 | -
Cellobiose transport via permease | Cellobiose [periplasm] → Cellobiose [cytosol] | several | - | - | -
Cobalt (Co+2) transport via diffusion (extracellular to periplasm) | Co2+ [extracellular space] ⇌ Co2+ [periplasm] | several | - | - | -
L-carnitine transport via diffusion (extracellular to periplasm) | L-Carnitine [extracellular space] ⇌ L-Carnitine [periplasm] | several | - | - | -
D-arabinose transport via diffusion (extracellular to periplasm) | D Arabinose [extracellular space] ⇌ D Arabinose [periplasm] | several | - | WP_079000589.1 | -
Iron (II) transport via diffusion (extracellular to periplasm) | Fe2+ [extracellular space] ⇌ Fe2+ [periplasm] | several | - | - | -
Iron (III) transport via diffusion (extracellular to periplasm) | Fe3+ [extracellular space] ⇌ Fe3+ [periplasm] | several | - | - | -
Glycero-3-phosphoethanolamine transport via diffusion (extracellular to periplasm) | Sn-Glycero-3-phosphoethanolamine [extracellular space] ⇌ Sn-Glycero-3-phosphoethanolamine [periplasm] | several | - | - | -
Glycine betaine transport via diffusion (extracellular to periplasm) | Glycine betaine [extracellular space] ⇌ Glycine betaine [periplasm] | several | - | - | -
H2O transport via diffusion (extracellular to periplasm) | H2O [extracellular space] ⇌ H2O [periplasm] | several | - | none (spontaneous) | -
L-histidine transport via diffusion (extracellular to periplasm) | L-Histidine [extracellular space] ⇌ L-Histidine [periplasm] | several | - | - | -
Citrate transport via diffusion extracellular to periplasm | Isocitrate [extracellular space] ⇌ Isocitrate [periplasm] | several | - | - | -
L-idonate transport via diffusion (extracellular to periplasm) | L-Idonate [extracellular space] ⇌ L-Idonate [periplasm] | several | - | - | -
L-leucine transport via diffusion (extracellular to periplasm) | L-Leucine [extracellular space] ⇌ L-Leucine [periplasm] | several | - | - | -
Magnesium (Mg+2) transport via diffusion (extracellular to periplasm) | Magnesium [extracellular space] ⇌ Magnesium [periplasm] | several | - | - | -
Methanesulfonate transport via diffusion (extracellular to periplasm) | Methanesulfonate [extracellular space] ⇌ Methanesulfonate [periplasm] | several | - | - | -
Ammonia transport via diffusion (extracellular to periplasm) | Ammonium [extracellular space] ⇌ Ammonium [periplasm] | several | - | none (spontaneous) | -
Nickel transport via diffusion (extracellular to periplasm) | Nickel [extracellular space] ⇌ Nickel [periplasm] | several | - | - | -
Nitrate transport via diffusion (extracellular to periplasm) | Nitrate [extracellular space] ⇌ Nitrate [periplasm] | several | - | - | -
L-Prolinylglycine transport via diffusion (extracellular to periplasm) | L-Prolinylglycine [extracellular space] ⇌ L-Prolinylglycine [periplasm] | several | - | - | -
Putrescine transport via diffusion (extracellular to periplasm) | Putrescine [extracellular space] ⇌ Putrescine [periplasm] | several | - | - | -
Raffinose transport transport via diffusion extracellular to periplasm | Raffinose [extracellular space] ⇌ Raffinose [periplasm] | several | - | WP_079000589.1 | -
Ribose transport via diffusion (extracellular to periplasm) | D-Ribose [extracellular space] ⇌ D-Ribose [periplasm] | several | - | - | -
Shikimate transport via diffusion (extracellular to periplasm) | Shikimate [extracellular space] ⇌ Shikimate [periplasm] | several | - | - | -
Taurine transport via diffusion (extracellular to periplasm) | Taurine [extracellular space] ⇌ Taurine [periplasm] | several | - | - | -
UMP transport via diffusion (extracellular to periplasm) | UMP [extracellular space] ⇌ UMP [periplasm] | several | - | - | -
Uracil transport via diffusion (extracellular to periplasm) | Uracil [extracellular space] ⇌ Uracil [periplasm] | several | - | - | -
Zinc (Zn+2) transport via diffusion (extracellular to periplasm) | Zinc [extracellular space] ⇌ Zinc [periplasm] | several | - | - | -

Subsystem: Transport, Outer Membrane Porin